L-serine biosynthesis in Yersinia pseudotuberculosis IP 32953

Class: Amino-acid biosynthesis. Proteins placed by automatic annotation (unreviewed entries).

Sub-pathway: L-serine from 3-phospho-D-glycerate
Step 1 of 3: phosphoglycerate dehydrogenase (EC 1.1.1.95); 2-oxoglutarate reductase (EC 1.1.1.399). Genes: serA (YPTB3189, Q666Q8)
  (2R)-3-phosphoglycerate + NAD(+) = 3-phosphooxypyruvate + NADH + H(+) [RHEA:12641]
  (R)-2-hydroxyglutarate + NAD(+) = 2-oxoglutarate + NADH + H(+) [RHEA:49612]
Step 3 of 3: phosphoserine phosphatase (EC 3.1.3.3). Genes: serB (YPTB0586, Q66EV5)
  O-phospho-D-serine + H2O = D-serine + phosphate [RHEA:24873]
  O-phospho-L-serine + H2O = L-serine + phosphate [RHEA:21208]
